A KEGG organism pathway
Organism: Malaciobacter mytili (Prokaryotes > Bacteria > Campylobacterota > Malaciobacter)
Projected from a reference pathway through KEGG orthologs, so not all of it need apply to this organism.

Interactions and regulation (reference wiring, genes placed by orthology)
- luxS is linked to R-THMF (relation type not given).

Genes
- luxS (AMYT_0178): S-ribosylhomocysteine lyase [K07173; EC 4.4.1.21]
- trpE (AMYT_0854): anthranilate synthase component I [K01657; EC 4.1.3.27]
- trpG (AMYT_2325): anthranilate phosphoribosyltransferase / anthranilate synthase component II, TrpG subunit [K01658; EC 4.1.3.27]
- aroG (AMYT_2468): 2-dehydro-3-deoxyphosphoheptonate aldolase (DAHP synthetase, class II) [K01626; EC 2.5.1.54]
- livK1 (AMYT_1242): high-affinity branched-chain amino acid ABC transporter, periplasmic Leu/Ile/Val-binding protein [K01999]
- livK2 (AMYT_1519): high-affinity branched-chain amino acid ABC transporter, periplasmic Leu/Ile/Val-binding protein [K01999]
- AMYT_2087: periplasmic ligand-binding domain-containing protein [K01999]
- livH1 (AMYT_1243): high-affinity branched-chain amino acid ABC transporter, permease protein [K01997]
- livH2 (AMYT_1518): high-affinity branched-chain amino acid ABC transporter, permease protein [K01997]
- livM1 (AMYT_1244): high-affinity branched-chain amino acid ABC transporter, permease protein [K01998]
- livM2 (AMYT_1517): high-affinity branched-chain amino acid ABC transporter, permease protein [K01998]
- livG1 (AMYT_1245): high-affinity branched-chain amino acid ABC transporter, ATP-binding protein [K01995]
- livG2 (AMYT_1516): high-affinity branched-chain amino acid ABC transporter, ATP-binding protein [K01995]
- livF1 (AMYT_1246): high-affinity branched-chain amino acid ABC transporter, ATP-binding protein [K01996]
- livF2 (AMYT_1515): high-affinity branched-chain amino acid ABC transporter, ATP-binding protein [K01996]
- fadD (AMYT_1207): long-chain acyl-CoA synthetase [K01897; EC 6.2.1.3]
- ribA1 (AMYT_1084): GTP cyclohydrolase II [K01497; EC 3.5.4.25]
- ribA2 (AMYT_1435): GTP cyclohydrolase II [K01497; EC 3.5.4.25]
- ribD (AMYT_0352): diaminohydroxyphosphoribosylaminopyrimidine deaminase / 5-amino-6-(5-phosphoribosylamino)uracil reductase [K11752; EC 3.5.4.26, 1.1.1.193]
- AMYT_0189: extracellular solute-binding protein [K02035]
- AMYT_1928: putative periplasmic binding protein [K02035]
- AMYT_2474: dipeptide/oligopeptide/nickel ABC transporter, permease protein [K02033]
- AMYT_1825: ABC transporter, permease protein [K02034]
- AMYT_2305: ABC transporter, ATP-binding protein [K02031]
- oxaA (AMYT_2080): membrane protein insertase, YidC/Oxa1 family [K03217]
- secE (AMYT_2293): preprotein translocase SecYEG, SecE subunit [K03073]
- secG (AMYT_2718): preprotein translocase SecYEG, SecG subunit [K03075]
- secY (AMYT_0986): preprotein translocase SecYEG, SecY subunit [K03076]
- yajC (AMYT_0493): preprotein translocase subunit YajC [K03210]
- secA (AMYT_1693): preprotein translocase, SecA subunit [K03070; EC 7.4.2.8]
- ftsY (AMYT_1831): cell division protein FtsY [K03110]
- ffh (AMYT_2236): signal recognition particle protein [K03106; EC 3.6.5.4]
- AMYT_2304: signal transduction response regulator [K02490]

Name of this pathway: Quorum sensing - Malaciobacter mytili
KEGG pathway amyt02024
Class: Cellular Processes > Cellular community - prokaryotes

Quorum sensing (QS) is a regulatory system that allows bacteria to share information about cell density and adjust gene expression accordingly. All QS bacteria produce and release chemical signal molecules called autoinducers (AIs) that increase in concentration as a function of cell density. The most commonly studied AIs belong to one of the following three categories: acylated homoserine lactones, also referred to as AI-1, used by Gram-negative bacteria; peptide signals, used by Gram-positive bacteria; and AI-2, used by both Gram-negative and Gram-positive bacteria. QS can be divided into at least 4 steps: production of AIs by the bacterial cell; release of AIs, either actively or passively, into the surrounding environment; recognition of AIs by specific receptors; and leading to changes in gene regulation once they exceed a threshold concentration. The processes controlled by QS include virulence, competence, conjugation, antibiotic production, motility, sporulation, and biofilm formation.
